choline biosynthesis III

Organism: Calotropis gigantea
Source: CgiganteaCyc enzyme list, placed on PMN pathways by enzyme name (computationally predicted pathway/genome database)

Identifier: PWY-3561
Pathway class: Choline Biosynthesis
Part of: superpathway of choline biosynthesis
Evidence in the reference record: computational

Summary (from the reference record of this pathway):
General information: Choline is a fundamental metabolite in plants because of its contribution to the synthesis of the membrane phospholipid phosphatidylcholine, which accounts for 40 to 60% of lipids in non-plastid plant membranes [PMID 12215503]. Choline is also a precursor for the formation of glycine betaine (glycine betaine biosynthesis III (plants)) in certain plants such as spinach, where this osmoprotectant is accumulated and confers also tolerance to salinity, drought, and other environmental stresses. In addition choline has been recognized as an essential nutrient for humans [PMID 11481443]. The choline biosynthetic pathway enables plants to decouple choline synthesis from lipid metabolism (Kennedy pathway - diacylglycerol and triacylglycerol biosynthesis) and provides them with the metabolic flexibility to adapt to environmental conditions where large and variable amounts of choline are beneficial for survival [PMID 11461929]. Pathway information: The first step in choline biosynthesis is the direct decarboxylation of serine to ethanolamine [PMID 11461929], which is catalyzed by a serine decarboxylase unique to plants [PMID 14634155]. Ethanolamine is widely recognized as the entrance compound to choline biosynthesis. The pathway variant displayed (nucleotide pathway) represents the biosynthetic route as found in diverse plant families. The synthesis of choline from ethanolamine may take place at three parallel pathways, where three consecutive N-methylation steps are carried out either on free-bases, phospho-bases [PMID 10799484], phosphatidyl-bases [PMID 11481443] or a mixture of the latter. The synthesis of intermediates on both the phospho-base and phosphatidyl-base level includes the nucleotide pathway via CDP-phosphoaminoalcohol and the methylation pathway. However, it has been pointed out that the synthesis of phosphatidylethanolamine and phosphatidylcholine is characterized by a high degree of interaction and furcation on the various levels of arising intermediates. Consequently, it has been assumed that the reactions embedded in the nucleotide and methylation pathways may be two characteristics of one overall phosphoaminoalcohol pathway for the formation of phosphatidylcholine in plants. The release of choline from the different pathway levels is also species-specific. Phosphocholine can either be directly dephosphorylated to release choline as observed in spinach [PMID 12232019] or incorporated into phosphatidylcholine with the subsequent release of choline, as in tobacco [PMID 10806254]. The latter reaction has been shown to be specifically catalyzed by phospholipase D (phospholipases) in castor bean [PMID 8051126]. Although a well-defined physiological role of phospholipase D (PLD) still await further research, progress has been made to assign some members of the heterogeneous family of PLD's to distinct cellular functions. The remaining enzymes involved in this pathway, phosphoaminoalcohol cytidylyltransferase and CDP-aminoalcohol phosphotransferase, cover a broader spectrum of substrates. This may be beneficial to process the heterogeneous mixture of possible substrates but it also indicates that the pathway flux is probably controlled more upstream.

Reaction steps:
1. H+ + phosphocholine + CTP => CDP-choline + diphosphate (EC 2.7.7.15; 2.7.7.15-RXN)
   enzyme: CTP:phosphocholine cytidylyltransferase, encoded by CAL_G016596
2. a 1,2-diacyl-sn-glycerol + CDP-choline => a phosphatidylcholine + CMP + H+ (EC 2.7.8.2; RXN-5781)
   enzyme: diacylglycerol cholinephosphotransferase, encoded by CAL_G012054, CAL_G004860
3. a phosphatidylcholine + H2O => a phosphatidate + choline + H+ (EC 3.1.4.4; PHOSCHOL-RXN)
   enzyme: phosphatidylcholine cholineesterase, encoded by CAL_G008790, CAL_G006900, CAL_G011244, CAL_G006739, CAL_G013201, CAL_G006208, CAL_G007260, CAL_G001932, CAL_G006207, CAL_G001040, CAL_G001039, CAL_G011847, CAL_G004846, CAL_G006901

Genes (17): CAL_G016596, CAL_G012054, CAL_G004860, CAL_G008790, CAL_G006900, CAL_G011244, CAL_G006739, CAL_G013201, CAL_G006208, CAL_G007260, CAL_G001932, CAL_G006207, CAL_G001040, CAL_G001039, CAL_G011847, CAL_G004846, CAL_G006901
